A KEGG organism pathway
Organism: Carnobacterium antarcticum (Prokaryotes > Bacteria > Bacilli > Carnobacterium)
Genes are placed on KEGG's reference pathway by orthology. The organism may not use every step.

## Reaction sequence 1
(1) alpha-D-Glucose => alpha-D-Glucose 6-phosphate. ATP + alpha-D-Glucose <=> ADP + alpha-D-Glucose 6-phosphate (R01786, EC 2.7.1.2). Catalysed by glucokinase: NY10_685.
(2) alpha-D-Glucose 6-phosphate <=> D-Fructose 6-phosphate (R13199, EC 5.3.1.9). Catalysed by glucose-6-phosphate isomerase: NY10_2269.
(3) D-Fructose 6-phosphate => D-Fructose 1,6-bisphosphate. ATP + D-Fructose 6-phosphate <=> ADP + D-Fructose 1,6-bisphosphate (R00756, EC 2.7.1.11). Catalysed by 6-phosphofructokinase 1: NY10_2085, NY10_360.
(4) D-Fructose 1,6-bisphosphate <=> Glycerone phosphate + D-Glyceraldehyde 3-phosphate (R01068, EC 4.1.2.13). Catalysed by fructose-bisphosphate aldolase, class I: NY10_2249.
(5) Glycerone phosphate <=> D-Glyceraldehyde 3-phosphate. D-Glyceraldehyde 3-phosphate <=> Glycerone phosphate (R01015, EC 5.3.1.1). Catalysed by triosephosphate isomerase (TIM): NY10_2168.
(6) D-Glyceraldehyde 3-phosphate <=> 3-Phospho-D-glyceroyl phosphate. D-Glyceraldehyde 3-phosphate + Orthophosphate + NAD+ <=> 3-Phospho-D-glyceroyl phosphate + NADH + H+ (R01061, EC 1.2.1.12). Catalysed by glyceraldehyde 3-phosphate dehydrogenase (phosphorylating): NY10_1595, NY10_2166.
(7) 3-Phospho-D-glyceroyl phosphate <=> 3-Phospho-D-glycerate. ATP + 3-Phospho-D-glycerate <=> ADP + 3-Phospho-D-glyceroyl phosphate (R01512, EC 2.7.2.3). Catalysed by phosphoglycerate kinase: NY10_2167.
(8) 3-Phospho-D-glycerate <=> 2-Phospho-D-glycerate. 2-Phospho-D-glycerate <=> 3-Phospho-D-glycerate (R01518, EC 5.4.2.11, 5.4.2.12). Catalysed by 2,3-bisphosphoglycerate-dependent phosphoglycerate mutase: NY10_1255; 2,3-bisphosphoglycerate-independent phosphoglycerate mutase: NY10_2169.
(9) 2-Phospho-D-glycerate <=> Phosphoenolpyruvate. 2-Phospho-D-glycerate <=> Phosphoenolpyruvate + H2O (R00658, EC 4.2.1.11). Catalysed by enolase 1/2/3: NY10_2170.
(10) Phosphoenolpyruvate => Pyruvate. ATP + Pyruvate <=> ADP + Phosphoenolpyruvate (R00200, EC 2.7.1.40). Catalysed by pyruvate kinase: NY10_361.

## Reaction sequence 2
(1) Oxaloacetate => Phosphoenolpyruvate. ATP + Oxaloacetate <=> ADP + Phosphoenolpyruvate + CO2 (R00341, EC 4.1.1.49). Catalysed by phosphoenolpyruvate carboxykinase (ATP): NY10_728.
(2) Phosphoenolpyruvate <=> 2-Phospho-D-glycerate. Reaction R00658 (NY10_2170), as in step 9 of reaction sequence 1.
(3) 2-Phospho-D-glycerate <=> 3-Phospho-D-glycerate. Reaction R01518 (NY10_1255, NY10_2169), as in step 8 of reaction sequence 1.
(4) 3-Phospho-D-glycerate <=> 3-Phospho-D-glyceroyl phosphate. Reaction R01512 (NY10_2167), as in step 7 of reaction sequence 1.
(5) 3-Phospho-D-glyceroyl phosphate <=> D-Glyceraldehyde 3-phosphate. Reaction R01061 (NY10_1595, NY10_2166), as in step 6 of reaction sequence 1.
(6) D-Glyceraldehyde 3-phosphate <=> Glycerone phosphate. Reaction R01015 (NY10_2168), as in step 5 of reaction sequence 1.
(7) Glycerone phosphate + D-Glyceraldehyde 3-phosphate <=> D-Fructose 1,6-bisphosphate. Reaction R01068 (NY10_2249), as in step 4 of reaction sequence 1.
(8) D-Fructose 1,6-bisphosphate => D-Fructose 6-phosphate. D-Fructose 1,6-bisphosphate + H2O <=> D-Fructose 6-phosphate + Orthophosphate (R00762, EC 3.1.3.11). Catalysed by fructose-1,6-bisphosphatase III: NY10_2181.

## Reaction sequence 3
(1) Pyruvate + Thiamin diphosphate => 2-(alpha-Hydroxyethyl)thiamine diphosphate. Pyruvate + Thiamin diphosphate <=> 2-(alpha-Hydroxyethyl)thiamine diphosphate + CO2 (R00014, EC 1.2.4.1). Catalysed by pyruvate dehydrogenase E1 component subunit alpha: NY10_1478, NY10_262; pyruvate dehydrogenase E1 component subunit beta: NY10_1477, NY10_263.
(2) 2-(alpha-Hydroxyethyl)thiamine diphosphate + Enzyme N6-(lipoyl)lysine <=> [Dihydrolipoyllysine-residue acetyltransferase] S-acetyldihydrolipoyllysine + Thiamin diphosphate (R03270, EC 1.2.4.1). Catalysed by pyruvate dehydrogenase E1 component subunit alpha: NY10_1478, NY10_262; pyruvate dehydrogenase E1 component subunit beta: NY10_1477, NY10_263.
(3) [Dihydrolipoyllysine-residue acetyltransferase] S-acetyldihydrolipoyllysine <=> Acetyl-CoA + Enzyme N6-(dihydrolipoyl)lysine. Acetyl-CoA + Enzyme N6-(dihydrolipoyl)lysine <=> CoA + [Dihydrolipoyllysine-residue acetyltransferase] S-acetyldihydrolipoyllysine (R02569, EC 2.3.1.12). Catalysed by pyruvate dehydrogenase E2 component (dihydrolipoyllysine-residue acetyltransferase): NY10_1476, NY10_264.
- Alternative to steps 1-3: Pyruvate => Acetyl-CoA. Pyruvate + CoA + NAD+ <=> Acetyl-CoA + CO2 + NADH + H+ (R00209, EC 1.2.1.104). Catalysed by pyruvate dehydrogenase E1 component subunit alpha: NY10_1478, NY10_262; pyruvate dehydrogenase E1 component subunit beta: NY10_1477, NY10_263; dihydrolipoyl dehydrogenase: NY10_1475, NY10_265, NY10_767; pyruvate dehydrogenase E2 component (dihydrolipoyllysine-residue acetyltransferase): NY10_1476, NY10_264.
(4) Enzyme N6-(dihydrolipoyl)lysine <=> Enzyme N6-(lipoyl)lysine. Enzyme N6-(dihydrolipoyl)lysine + NAD+ <=> Enzyme N6-(lipoyl)lysine + NADH + H+ (R07618, EC 1.8.1.4). Catalysed by dihydrolipoyl dehydrogenase: NY10_1475, NY10_265, NY10_767.

## Further reactions
- alpha-D-Glucose <=> beta-D-Glucose (R01602, EC 5.1.3.3). Catalysed by aldose 1-epimerase: NY10_1246, NY10_2089.
- beta-D-Glucose => beta-D-Glucose 6-phosphate. ATP + beta-D-Glucose <=> ADP + beta-D-Glucose 6-phosphate (R01600, EC 2.7.1.2). Catalysed by glucokinase: NY10_685.
- alpha-D-Glucose 6-phosphate <=> beta-D-Glucose 6-phosphate (R02739, EC 5.3.1.9). Catalysed by glucose-6-phosphate isomerase: NY10_2269.
- alpha-D-Glucose 6-phosphate <=> beta-D-Fructose 6-phosphate (R02740, EC 5.3.1.9). Catalysed by glucose-6-phosphate isomerase: NY10_2269.
- Pyruvate <=> Phosphoenolpyruvate. ATP + Pyruvate + Orthophosphate <=> AMP + Phosphoenolpyruvate + Diphosphate (R00206, EC 2.7.9.1). Catalysed by pyruvate, orthophosphate dikinase: NY10_1492.
- (S)-Lactate <=> Pyruvate. (S)-Lactate + NAD+ <=> Pyruvate + NADH + H+ (R00703, EC 1.1.1.27). Catalysed by L-lactate dehydrogenase: NY10_1858, NY10_266.
- Ethanol <=> Acetaldehyde. Ethanol + NAD+ <=> Acetaldehyde + NADH + H+ (R00754, EC 1.1.1.1). Catalysed by S-(hydroxymethyl)glutathione dehydrogenase / alcohol dehydrogenase: NY10_1567; acetaldehyde dehydrogenase / alcohol dehydrogenase: NY10_2402.
- D-Glucose 1-phosphate <=> alpha-D-Glucose 6-phosphate (R00959, EC 5.4.2.2). Catalysed by phosphoglucomutase: NY10_2157.
- D-Glucose => alpha-D-Glucose 6-phosphate. Protein N(pi)-phospho-L-histidine + D-Glucose <=> Protein histidine + alpha-D-Glucose 6-phosphate (R02738, EC 2.7.1.199). Catalysed by sugar PTS system EIIA component: NY10_1113, NY10_1773; maltose/glucose PTS system EIICB component: NY10_1169, NY10_1179, NY10_1543; glucose PTS system EIICBA or EIICB component: NY10_339.
- Salicin => Salicin 6-phosphate. Protein N(pi)-phospho-L-histidine + Salicin <=> Protein histidine + Salicin 6-phosphate (R04394, EC 2.7.1.-). Catalysed by sugar PTS system EIIA component: NY10_1113, NY10_1773.
- Salicin 6-phosphate => beta-D-Glucose 6-phosphate. Salicin 6-phosphate + H2O <=> Salicyl alcohol + beta-D-Glucose 6-phosphate (R05134, EC 3.2.1.86). Catalysed by 6-phospho-beta-glucosidase: NY10_1304; 6-phospho-beta-glucosidase: NY10_1301, NY10_1510, NY10_1958, NY10_736, NY10_785, NY10_796.
- Arbutin => Arbutin 6-phosphate. Protein N(pi)-phospho-L-histidine + Arbutin <=> Protein histidine + Arbutin 6-phosphate (R05132, EC 2.7.1.-). Catalysed by sugar PTS system EIIA component: NY10_1113, NY10_1773.
- Arbutin 6-phosphate => beta-D-Glucose 6-phosphate. Arbutin 6-phosphate + H2O <=> Hydroquinone + beta-D-Glucose 6-phosphate (R05133, EC 3.2.1.86). Catalysed by 6-phospho-beta-glucosidase: NY10_1304; 6-phospho-beta-glucosidase: NY10_1301, NY10_1510, NY10_1958, NY10_736, NY10_785, NY10_796.

This pathway is Glycolysis / Gluconeogenesis - Carnobacterium antarcticum.
KEGG pathway carc00010
Class: Metabolism > Carbohydrate metabolism

## Modules complete in this genome
- Glycolysis, core module involving three-carbon compounds (M00002)
- Gluconeogenesis, oxaloacetate => fructose-6P (M00003)
- Glycolysis (Embden-Meyerhof pathway), glucose => pyruvate (M00001)
- Pyruvate oxidation, pyruvate => acetyl-CoA (M00307)
